MapMan bin: Cellular respiration > oxidative phosphorylation > NADH dehydrogenase complex > non-core modules > beta subcomplex > component NDUFB10
Species: Oryza sativa ssp. japonica
Database: MapMan bin assignment (PLAZA 5.0)
Identifier: 2.4.1.4.2.8
Parent bin: Cellular respiration > oxidative phosphorylation > NADH dehydrogenase complex > non-core modules > beta subcomplex

Genes assigned to this bin (1):
- LOC4349491 (NADH dehydrogenase [ubiquinone] 1 beta subcomplex subunit 10-B)
